Ligand: NRTN
Organism: Pan troglodytes

Receptors in cell-cell communication lists:
- GFRA1: listed by ConnectomeDB2025; inferred from the human pair; PMID 9407096, 9883723
- GFRA2: listed by ConnectomeDB2025; inferred from the human pair; PMID 10829012, 9182803, 9883723
- RET: listed by ConnectomeDB2025; inferred from the human pair; PMID 31392261, 9182803, 9192898
- SDC3: listed by ConnectomeDB2025; inferred from the human pair; PMID 21200028